Organism: Cucumis sativus L.
Source: MapMan bin assignment (PLAZA 5.0)

Genes assigned to this bin (1):
- CsaV3_3G007890

MapMan bin: Lipid metabolism > sphingolipid biosynthesis > serine C-palmitoyltransferase regulator (ORM)
Identifier: 5.4.2
Parent bin: Lipid metabolism > sphingolipid biosynthesis
